ABC transporters - Trichoderma asperellum
KEGG pathway tasp02010
Organism: Trichoderma asperellum (Eukaryotes > Fungi > Ascomycetes > Sordariomycetes)
The steps and any description are KEGG's general ones. This genome's genes are matched to them by orthology.
Class: Environmental Information Processing > Membrane transport

[Genes]
TrAFT101_009775 (36616410): ATP-binding cassette, subfamily A (ABC1), member 3 [K05643]
MDR2 (36615436): ATP-binding cassette, subfamily B (MDR/TAP), member 10 [K05657]
MDR1_2 (36608407): ATP-binding cassette, subfamily B (MDR/TAP), member 1 [K05658; EC 7.6.2.2]
MDR1_1 (36609844): ATP-binding cassette, subfamily B (MDR/TAP), member 1 [K05658; EC 7.6.2.2]
TrAFT101_004576 (36609932): ATP-binding cassette, subfamily B (MDR/TAP), member 1 [K05658; EC 7.6.2.2]
TrAFT101_001735 (36610707): ATP-binding cassette, subfamily B (MDR/TAP), member 1 [K05658; EC 7.6.2.2]
TrAFT101_004843 (36610908): ATP-binding cassette, subfamily B (MDR/TAP), member 1 [K05658; EC 7.6.2.2]
TrAFT101_010139 (36613758): ATP-binding cassette, subfamily B (MDR/TAP), member 1 [K05658; EC 7.6.2.2]
TrAFT101_005409 (36613776): ATP-binding cassette, subfamily B (MDR/TAP), member 1 [K05658; EC 7.6.2.2]
TrAFT101_011588 (36616972): ATP-binding cassette, subfamily B (MDR/TAP), member 1 [K05658; EC 7.6.2.2]
BEA3 (36617642): ATP-binding cassette, subfamily B (MDR/TAP), member 1 [K05658; EC 7.6.2.2]
ATM1 (36610064): ATP-binding cassette, subfamily B (MDR/TAP), member 7 [K05662]
TrAFT101_010406 (36615394): ATP-binding cassette, subfamily C (CFTR/MRP), member 1 [K05665; EC 7.6.2.3]
TrAFT101_000064 (36609584): ATP-binding cassette, subfamily G (WHITE), member 2 [K05681]
TrAFT101_008164 (36609886): ATP-binding cassette, subfamily G (WHITE), member 2 [K05681]
TrAFT101_005392 (36617046): ATP-binding cassette, subfamily G (WHITE), member 2 [K05681]
TrAFT101_011594 (36609073): ATP-binding cassette, subfamily G (WHITE), member 2, PDR [K08711]
TrAFT101_002920 (36610069): ATP-binding cassette, subfamily G (WHITE), member 2, PDR [K08711]
ZRA1_1 (36610584): ATP-binding cassette, subfamily G (WHITE), member 2, PDR [K08711]
TrAFT101_006562 (36610974): ATP-binding cassette, subfamily G (WHITE), member 2, PDR [K08711]
TrAFT101_004669 (36612374): ATP-binding cassette, subfamily G (WHITE), member 2, PDR [K08711]
ZRA1_2 (36615967): ATP-binding cassette, subfamily G (WHITE), member 2, PDR [K08711]
TrAFT101_011202 (36619159): ATP-binding cassette, subfamily G (WHITE), member 2, PDR [K08711]
